Ubiquinone biosynthesis in Dissulfurirhabdus thermomarina

Class: Cofactor biosynthesis. Proteins placed by automatic annotation (unreviewed entries).

Member: demethylmenaquinone methyltransferase (EC 2.1.1.163). Genes: menG (G3N55_11665, A0A6N9TQE0)
  a 2-demethylmenaquinol + S-adenosyl-L-methionine = a menaquinol + S-adenosyl-L-homocysteine + H(+) [RHEA:42640]
